MapMan bin: Solute transport > primary active transport > V-type ATPase complex > membrane V0 subcomplex > subunit d
Species: Selaginella moellendorffii
Database: MapMan bin assignment (PLAZA 5.0)
Identifier: 24.1.1.1.3
Parent bin: Solute transport > primary active transport > V-type ATPase complex > membrane V0 subcomplex

Genes assigned to this bin (1):
- SMO137G0011
